A KEGG organism pathway
Organism: Arcobacter suis (Prokaryotes > Bacteria > Campylobacterota > Arcobacter)
The steps and any description are KEGG's general ones. This genome's genes are matched to them by orthology.

Reactions
D-Glucose 1-phosphate => UDP-glucose. UTP + D-Glucose 1-phosphate <=> Diphosphate + UDP-glucose (R00289, EC 2.7.7.9). Catalysed by UTP--glucose-1-phosphate uridylyltransferase: galU (ASUIS_1735).
D-Glucose 1-phosphate <=> D-Glucose 6-phosphate (R08639, EC 5.4.2.2). Catalysed by phosphoglucomutase: pgmA (ASUIS_0178); phosphomannomutase / phosphoglucomutase: ASUIS_2025.
D-Glucose 6-phosphate <=> D-Fructose 6-phosphate (R00771, EC 5.3.1.9). Catalysed by glucose-6-phosphate isomerase: pgi (ASUIS_1736).

This pathway is Starch and sucrose metabolism - Arcobacter suis.
KEGG pathway asui00500
Class: Metabolism > Carbohydrate metabolism
